Pathway: Cutin, suberine and wax biosynthesis - Mycobacterium avium 104
KEGG pathway mav00073
Organism: Mycobacterium avium 104 (Prokaryotes > Bacteria > Actinomycetota > Mycobacterium)
Projected from a reference pathway through KEGG orthologs, so not all of it need apply to this organism.
Class: Metabolism > Lipid metabolism

Reactions
- Long-chain acyl-CoA + Primary alcohol => Wax ester. Long-chain acyl-CoA + Long-chain alcohol <=> CoA + Wax ester (R13459, EC 2.3.1.75). Catalysed by wax synthase / diacylglycerol O-acyltransferase: MAV_0355, MAV_1686, MAV_1847, MAV_2240, MAV_3015, MAV_3352, MAV_4196, MAV_4336, MAV_4952.
- Long-chain acyl-CoA => Long-chain alcohol. Long-chain acyl-CoA + 2 NADPH + 2 H+ <=> Long-chain alcohol + 2 NADP+ + CoA (R10104, EC 1.2.1.84). Catalysed by alcohol-forming fatty acyl-CoA reductase: MAV_4340.
